Organism: Cohnella fermenti. Proteins placed by automatic annotation (unreviewed entries).

Sub-pathway: CO(2) and NH(3) from urea (urease route)
Step 1 of 1: urease (EC 3.5.1.5). Genes: ureB (E6C55_06285, A0A4S4C511), ureA (E6C55_06290, A0A4S4C5Z5), ureC (E6C55_04300, A0A4S4C684), ureB (E6C55_04295, A0A4S4C690), ureA (E6C55_04290, A0A4S4C7T8), ureC (E6C55_06280, A0A4V3WG27)
  urea + 2 H2O + H(+) = hydrogencarbonate + 2 NH4(+) [RHEA:20557]

Pathway: urea degradation (nitrogen metabolism) in Cohnella fermenti.
